Flp/Tad pili in Bacillus subtilis sub subtilis 168

Genome GCF_000009045.1 (Bacilli); 1 of 12 orthologous groups present.

- TadD, Flp/Tad pilus assembly pilotin TadD, contains TPR repeats (COG5010): BSU_22590 (NP_390140.1, 423 aa), BSU_24870 (NP_390367.2, 507 aa)
Not found in this genome: CpaA (COG4960), CpaB (COG3745), CpaC (COG4964), CpaE (COG4963), CpaF (COG4962), Flp (COG3847), RcpB (COG6008), TadB (COG4965), TadC (COG2064), TadE (COG4961), TadF (COG6007)
